Coenzyme A biosynthesis in Desulfonispora thiosulfatigenes DSM 11270

Class: Cofactor biosynthesis. Proteins placed by automatic annotation (unreviewed entries).

Sub-pathway: CoA from (R)-pantothenate
Step 1 of 5: pantothenate kinase (EC 2.7.1.33). Genes: coaX (SAMN00017405_1132, A0A1W1UYJ4)
  (R)-pantothenate + ATP = (R)-4'-phosphopantothenate + ADP + H(+) [RHEA:16373]
Step 3 of 5: phosphopantothenoylcysteine decarboxylase (EC 4.1.1.36); phosphopantothenate--cysteine ligase (CTP) (EC 6.3.2.5). Genes: coaBC (SAMN00017405_0023, A0A1W1VJA9)
  N-[(R)-4-phosphopantothenoyl]-L-cysteine + H(+) = (R)-4'-phosphopantetheine + CO2 [RHEA:16793]
  (R)-4'-phosphopantothenate + L-cysteine + CTP = N-[(R)-4-phosphopantothenoyl]-L-cysteine + CMP + diphosphate + H(+) [RHEA:19397]
Step 4 of 5: pantetheine-phosphate adenylyltransferase (EC 2.7.7.3). Genes: coaD (SAMN00017405_0996, A0A1W1UQH1)
  (R)-4'-phosphopantetheine + ATP + H(+) = 3'-dephospho-CoA + diphosphate [RHEA:19801]
Step 5 of 5: dephospho-CoA kinase (EC 2.7.1.24). Genes: coaE (SAMN00017405_2125, A0A1W1VJ26)
  3'-dephospho-CoA + ATP = ADP + CoA + H(+) [RHEA:18245]
